A KEGG organism pathway
Organism: Acidovorax sp. JS42 (Prokaryotes > Bacteria > Betaproteobacteria > Acidovorax)
Derived from the reference map by orthology, which does not show that the pathway is active here.

## Reaction sequence 1
(1) D-Ribulose 5-phosphate <=> D-Arabinose 5-phosphate. D-Arabinose 5-phosphate <=> D-Ribulose 5-phosphate (R01530, EC 5.3.1.13). Catalysed by arabinose-5-phosphate isomerase: Ajs_4132.
(2) D-Arabinose 5-phosphate => 3-Deoxy-D-manno-octulosonate 8-phosphate. 3-Deoxy-D-manno-octulosonate 8-phosphate + Orthophosphate <=> Phosphoenolpyruvate + D-Arabinose 5-phosphate + H2O (R03254, EC 2.5.1.55). Catalysed by 2-dehydro-3-deoxyphosphooctonate aldolase (KDO 8-P synthase): Ajs_0999.
(3) 3-Deoxy-D-manno-octulosonate 8-phosphate => 3-Deoxy-D-manno-octulosonate. 3-Deoxy-D-manno-octulosonate 8-phosphate + H2O <=> 3-Deoxy-D-manno-octulosonate + Orthophosphate (R03350, EC 3.1.3.45). Catalysed by 3-deoxy-D-manno-octulosonate 8-phosphate phosphatase (KDO 8-P phosphatase): Ajs_4131.
(4) 3-Deoxy-D-manno-octulosonate => CMP-3-deoxy-D-manno-octulosonate. CTP + 3-Deoxy-D-manno-octulosonate <=> Diphosphate + CMP-3-deoxy-D-manno-octulosonate (R03351, EC 2.7.7.38). Catalysed by 3-deoxy-manno-octulosonate cytidylyltransferase (CMP-KDO synthetase): Ajs_2307.

## Reaction sequence 2
(1) D-Glucose 1-phosphate => dTDP-glucose. dTTP + D-Glucose 1-phosphate <=> Diphosphate + dTDP-glucose (R02328, EC 2.7.7.24). Catalysed by glucose-1-phosphate thymidylyltransferase: Ajs_0539.
(2) dTDP-glucose => dTDP-4-oxo-6-deoxy-D-glucose. dTDP-glucose <=> dTDP-4-oxo-6-deoxy-D-glucose + H2O (R06513, EC 4.2.1.46). Catalysed by dTDP-glucose 4,6-dehydratase: Ajs_0537.
(3) dTDP-4-oxo-6-deoxy-D-glucose <=> dTDP-4-dehydro-beta-L-rhamnose (R06514, EC 5.1.3.13). Catalysed by dTDP-4-dehydrorhamnose 3,5-epimerase: Ajs_0540.
(4) dTDP-4-dehydro-beta-L-rhamnose => dTDP-L-rhamnose. dTDP-L-rhamnose + NADP+ <=> dTDP-4-dehydro-beta-L-rhamnose + NADPH + H+ (R02777, EC 1.1.1.133). Catalysed by dTDP-4-dehydrorhamnose reductase: Ajs_0538.

## Reaction sequence 3
(1) UDP-N-acetyl-alpha-D-glucosamine => UDP-2-acetamido-2,6-dideoxy-beta-L-arabino-hexos-4-ulose. UDP-N-acetyl-alpha-D-glucosamine <=> UDP-2-acetamido-2,6-dideoxy-beta-L-arabino-hexos-4-ulose + H2O (R09697, EC 4.2.1.115). Catalysed by UDP-N-acetylglucosamine 4,6-dehydratase: Ajs_3026.
(2) UDP-2-acetamido-2,6-dideoxy-beta-L-arabino-hexos-4-ulose <=> UDP-2-acetamido-2,6-dideoxy-beta-L-lyxo-4-hexulose (R12553, EC 1.1.1.367). Catalysed by UDP-2-acetamido-2,6-beta-L-arabino-hexul-4-ose reductase: Ajs_3029.
(3) UDP-2-acetamido-2,6-dideoxy-beta-L-lyxo-4-hexulose => UDP-2-acetamido-2,6-dideoxy-beta-L-talose. UDP-2-acetamido-2,6-dideoxy-beta-L-lyxo-4-hexulose + NADPH + H+ <=> UDP-2-acetamido-2,6-dideoxy-beta-L-talose + NADP+ (R12552, EC 1.1.1.367). Catalysed by UDP-2-acetamido-2,6-beta-L-arabino-hexul-4-ose reductase: Ajs_3029.
(4) UDP-2-acetamido-2,6-dideoxy-beta-L-talose <=> UDP-N-acetyl-beta-L-fucosamine (R10676, EC 5.1.3.28). Catalysed by UDP-N-acetyl-L-fucosamine synthase: Ajs_3032.

## Reaction sequence 4 (genes listed for only part of it)
(1) UDP-N-acetyl-alpha-D-glucosamine => UDP-N-acetyl-2-amino-2-deoxy-D-glucuronate. UDP-N-acetyl-alpha-D-glucosamine + 2 NAD+ + H2O <=> UDP-N-acetyl-2-amino-2-deoxy-D-glucuronate + 2 NADH + 2 H+ (R00421, EC 1.1.1.136). Catalysed by UDP-N-acetyl-D-glucosamine/UDP-N-acetyl-D-galactosamine dehydrogenase: Ajs_3014.
(2) UDP-N-acetyl-2-amino-2-deoxy-D-glucuronate => UDP-2-acetamido-2-deoxy-alpha-D-ribo-hex-3-uluronate. UDP-N-acetyl-2-amino-2-deoxy-D-glucuronate + NAD+ <=> UDP-2-acetamido-2-deoxy-alpha-D-ribo-hex-3-uluronate + NADH + H+ (R10140, EC 1.1.1.335). Catalysed by UDP-N-acetyl-2-amino-2-deoxyglucuronate dehydrogenase: Ajs_3015.
(3) UDP-2-acetamido-2-deoxy-alpha-D-ribo-hex-3-uluronate => UDP-2-acetamido-3-amino-2,3-dideoxy-alpha-D-glucuronate. UDP-2-acetamido-2-deoxy-alpha-D-ribo-hex-3-uluronate + L-Glutamate <=> UDP-2-acetamido-3-amino-2,3-dideoxy-alpha-D-glucuronate + 2-Oxoglutarate (R10141, EC 2.6.1.98). Catalysed by UDP-2-acetamido-2-deoxy-ribo-hexuluronate aminotransferase: Ajs_3018.
(4) UDP-2-acetamido-3-amino-2,3-dideoxy-alpha-D-glucuronate => UDP-2,3-diacetamido-2,3-dideoxy-alpha-D-glucuronate. Acetyl-CoA + UDP-2-acetamido-3-amino-2,3-dideoxy-alpha-D-glucuronate <=> CoA + UDP-2,3-diacetamido-2,3-dideoxy-alpha-D-glucuronate (R10100, EC 2.3.1.201). Catalysed by UDP-2-acetamido-3-amino-2,3-dideoxy-glucuronate N-acetyltransferase: Ajs_3016.
(5) UDP-2,3-diacetamido-2,3-dideoxy-alpha-D-glucuronate => UDP-2,3-diacetamido-2,3-dideoxy-alpha-D-mannuronate. Reaction R09600. No gene is listed for this step.

## Reaction sequence 5 (genes listed for only part of it)
(1) Sedoheptulose 7-phosphate <=> D-glycero-alpha-D-manno-Heptose 7-phosphate (R09769, EC 5.3.1.28). Catalysed by D-sedoheptulose 7-phosphate isomerase: Ajs_0415.
(2) D-glycero-alpha-D-manno-Heptose 7-phosphate => D-glycero-alpha-D-manno-Heptose 1,7-bisphosphate. Reaction R09770. No gene is listed for this step.
(3) D-glycero-alpha-D-manno-Heptose 1,7-bisphosphate => D-glycero-alpha-D-manno-Heptose 1-phosphate. D-glycero-alpha-D-manno-Heptose 1,7-bisphosphate + H2O <=> D-glycero-alpha-D-manno-Heptose 1-phosphate + Orthophosphate (R09771, EC 3.1.3.83). Catalysed by D-glycero-D-manno-heptose 1,7-bisphosphate phosphatase: Ajs_0529.
(4) D-glycero-alpha-D-manno-Heptose 1-phosphate => GDP-D-glycero-alpha-D-manno-heptose. Reaction R09772. No gene is listed for this step.

## Further reactions
- UDP-glucose => UDP-glucuronate. UDP-glucose + H2O + 2 NAD+ <=> UDP-glucuronate + 2 NADH + 2 H+ (R00286, EC 1.1.1.22). Catalysed by UDPglucose 6-dehydrogenase: Ajs_0408.
- Sedoheptulose 7-phosphate <=> D-glycero-beta-D-manno-Heptose 7-phosphate (R05645, EC 5.3.1.28). Catalysed by D-sedoheptulose 7-phosphate isomerase: Ajs_0415.
- D-glycero-beta-D-manno-Heptose 1,7-bisphosphate => D-glycero-beta-D-manno-Heptose 1-phosphate. D-glycero-beta-D-manno-Heptose 1,7-bisphosphate + H2O <=> D-glycero-beta-D-manno-Heptose 1-phosphate + Orthophosphate (R05647, EC 3.1.3.82). Catalysed by D-glycero-D-manno-heptose 1,7-bisphosphate phosphatase: Ajs_0529.
- CDP-4-dehydro-6-deoxy-D-glucose => CDP-4-dehydro-3,6-dideoxy-D-glucose. CDP-4-dehydro-3,6-dideoxy-D-glucose + NAD+ + H2O <=> CDP-4-dehydro-6-deoxy-D-glucose + NADH + H+ (R03391, EC 1.17.1.1). Catalysed by CDP-4-dehydro-6-deoxyglucose reductase, E3: Ajs_2987.
- CDP-4-dehydro-6-deoxy-D-glucose => CDP-4-dehydro-3,6-dideoxy-D-glucose. CDP-4-dehydro-3,6-dideoxy-D-glucose + NADP+ + H2O <=> CDP-4-dehydro-6-deoxy-D-glucose + NADPH + H+ (R03392, EC 1.17.1.1). Catalysed by CDP-4-dehydro-6-deoxyglucose reductase, E3: Ajs_2987.
- UDP-N-acetyl-D-galactosamine => UDP-N-acetyl-D-galactosaminuronic acid. UDP-N-acetyl-D-galactosamine + 2 NAD+ + H2O <=> UDP-N-acetyl-D-galactosaminuronic acid + 2 NADH + 2 H+ (R06894, EC 1.1.1.-). Catalysed by UDP-N-acetyl-D-glucosamine/UDP-N-acetyl-D-galactosamine dehydrogenase: Ajs_3014.
- D-Glucose 1-phosphate <=> UDP-glucose. UTP + D-Glucose 1-phosphate <=> Diphosphate + UDP-glucose (R00289, EC 2.7.7.9). Catalysed by UTP--glucose-1-phosphate uridylyltransferase: Ajs_2897.
- N-Acetyl-alpha-D-glucosamine 1-phosphate => UDP-N-acetyl-alpha-D-glucosamine. UTP + N-Acetyl-alpha-D-glucosamine 1-phosphate <=> Diphosphate + UDP-N-acetyl-alpha-D-glucosamine (R00416, EC 2.7.7.23). Catalysed by bifunctional UDP-N-acetylglucosamine pyrophosphorylase / glucosamine-1-phosphate N-acetyltransferase: Ajs_0636.

## Compounds on the reference map, across all species
UDP-glucose; UDP-N-acetyl-alpha-D-glucosamine; GDP-mannose; D-Glucose 1-phosphate; CMP-N-acetylneuraminate; UDP-glucuronate; D-Ribulose 5-phosphate; UDP-N-acetyl-D-galactosamine; N-Acetylneuraminate; D-Mannose 6-phosphate; GDP-L-fucose; CDP-glucose; D-Mannose 1-phosphate; N-Acetyl-D-mannosamine; dTDP-4-dehydro-beta-L-rhamnose; dTDP-glucose; Ferricytochrome b5; Ferrocytochrome b5; D-Arabinose 5-phosphate; UDP-N-acetyl-D-mannosamine; 3-Deoxy-D-manno-octulosonate; CDP-4-dehydro-6-deoxy-D-glucose; GDP-4-dehydro-6-deoxy-D-mannose; CDP-abequose; UDP-L-rhamnose; UDP-L-iduronate; GDP-6-deoxy-D-talose; GDP-6-deoxy-D-mannose; dTDP-6-deoxy-beta-L-talose; dTDP-L-rhamnose; N-Glycoloyl-neuraminate; CDP-3,6-dideoxy-D-glucose; CDP-3,6-dideoxy-D-mannose; CMP-N-glycoloylneuraminate; UDP-4-dehydro-6-deoxy-D-glucose; CMP-3-deoxy-D-manno-octulosonate; N-Acetyl-D-mannosamine 6-phosphate; dTDP-4-amino-4,6-dideoxy-D-glucose; CDP-4-dehydro-3,6-dideoxy-D-glucose; dTDP-4-amino-4,6-dideoxy-D-galactose; 3-Deoxy-D-manno-octulosonate 8-phosphate; N-Acetyl-alpha-D-glucosamine 1-phosphate; UDP-N-acetyl-2-amino-2-deoxy-D-glucuronate; UDP-2-acetamido-4-dehydro-2,6-dideoxyglucose; UDP-2-acetamido-4-amino-2,4,6-trideoxy-alpha-D-glucose; Sedoheptulose 7-phosphate; dTDP-4-acetamido-4,6-dideoxy-D-glucose; UDP-N-acetyl-D-mannosaminouronate; N-Acetylneuraminate 9-phosphate; ADP-D-glycero-beta-D-manno-heptose; ADP-L-glycero-beta-D-manno-heptose; dTDP-D-fucose; D-glycero-beta-D-manno-Heptose 7-phosphate; D-glycero-beta-D-manno-Heptose 1-phosphate; D-glycero-beta-D-manno-Heptose 1,7-bisphosphate; dTDP-4-oxo-6-deoxy-D-glucose; dTDP-3-oxo-6-deoxy-D-glucose; dTDP-3-amino-3,6-dideoxy-D-glucose; UDP-N-acetyl-D-galactosaminuronic acid; UDP-L-Ara4N; UDP-L-Ara4FN; UDP-L-Ara4O; Undecaprenyl phosphate alpha-L-Ara4FN; Undecaprenyl phosphate alpha-L-Ara4N; CDP-4-dehydro-3,6-dideoxy-D-glucose epimer; CDP-ascarylose; UDP-4-keto-rhamnose; UDP-2,3-diacetamido-2,3-dideoxy-alpha-D-glucuronate; UDP-2,3-diacetamido-2,3-dideoxy-alpha-D-mannuronate; UDP-2-acetamido-2,6-dideoxy-beta-L-arabino-hexos-4-ulose; D-glycero-alpha-D-manno-Heptose 7-phosphate; D-glycero-alpha-D-manno-Heptose 1,7-bisphosphate; D-glycero-alpha-D-manno-Heptose 1-phosphate; GDP-D-glycero-alpha-D-manno-heptose; dTDP-3-amino-3,6-dideoxy-alpha-D-galactopyranose; dTDP-3-dehydro-6-deoxy-alpha-D-galactopyranose; UDP-4-amino-4,6-dideoxy-N-acetyl-beta-L-altrosamine; UDP-2,4-bis(acetamido)-2,4,6-trideoxy-beta-L-altropyranose; 2,4-Bis(acetamido)-2,4,6-trideoxy-beta-L-altropyranose; Pseudaminic acid; CMP-pseudaminic acid; dTDP-3-acetamido-3,6-dideoxy-alpha-D-galactopyranose; UDP-N,N'-diacetylbacillosamine; UDP-2-acetamido-3-amino-2,3-dideoxy-alpha-D-glucuronate; UDP-2-acetamido-2-deoxy-alpha-D-ribo-hex-3-uluronate; dTDP-4-acetamido-4,6-dideoxy-alpha-D-galactose; N,N'-Diacetyllegionaminate; CMP-N,N'-diacetyllegionaminate; 2,4-Diacetamido-2,4,6-trideoxy-D-mannopyranose; GDP-4-dehydro-3,6-dideoxy-alpha-D-mannose; GDP-beta-L-colitose; GDP-4-amino-4,6-dideoxy-alpha-D-mannose; GDP-4-acetamido-4,6-dideoxy-alpha-D-mannose; dTDP-alpha-D-fucofuranose; UDP-2-acetamido-2,6-dideoxy-beta-L-talose; UDP-2-acetamido-2,6-dideoxy-beta-L-lyxo-4-hexulose; UDP-N-acetyl-beta-L-fucosamine; 3-Deoxy-D-glycero-D-galacto-non-2-ulopyranosonate; 3-Deoxy-D-glycero-D-galacto-non-2-ulopyranosonate 9-phosphate; CMP-3-deoxy-D-glycero-D-galacto-non-2-ulopyranosonate; UDP-2-acetamido-2-deoxy-alpha-D-galacturonamide; UDP-2,3-dideoxy-2-acetamido-3-acetamidino-alpha-D-mannuronic acid; UDP-2-acetamido-4-(D-alanylamino)-2,4,6-trideoxy-alpha-D-glucopyranose; UDP-2-acetamido-4-(D-alanylamino)-2,4,6-trideoxy-alpha-D-mannopyranose; 2-Acetamido-4-(D-alanylamino)-2,4,6-trideoxy-D-mannopyranose; 5-N-Acetyl-7-N-(D-alanyl)-legionaminic acid; CMP-5-N-acetyl-7-N-(D-alanyl)-legionaminic acid; UDP-2,4-diacetamido-2,4,6-trideoxy-beta-L-idose; UDP-2,4-diacetamido-2,4,6-trideoxy-beta-L-gulose; 2,4-Diacetamido-2,4,6-trideoxy-beta-L-gulose; 5,7-Diacetamido-3,5,7,9-tetradeoxy-L-glycero-D-galacto-non-2-ulosonic acid; CMP-5,7-diacetamido-3,5,7,9-tetradeoxy-L-glycero-D-galacto-non-2-ulosonic acid; dTDP-3-acetamido-3,6-dideoxy-alpha-D-glucose; UDP-2-acetamido-2,6-dideoxy-beta-L-mannose; UDP-2-acetamido-2,6-dideoxy-beta-L-glucose; UDP-2-acetamido-2,6-dideoxy-alpha-D-galactose; UDP-2-acetamido-2,6-dideoxy-alpha-D-glucose; UDP-2,6-dideoxy-2-acetamidino-beta-L-galactose; UDP-4-amino-4,6-dideoxy-N-acetyl-beta-L-idosamine; GDP-N-formyl-alpha-D-perosamine; UDP-2-acetamido-4-amino-2,4,6-trideoxy-D-galactose; UDP-2-acetamido-2-deoxy-L-altruronic acid; UDP-N-acetyl-alpha-D-xylosamine; UDP-yelosamine

The pathway described above: O-Antigen nucleotide sugar biosynthesis - Acidovorax sp. JS42
KEGG pathway ajs00541
Class: Metabolism > Glycan biosynthesis and metabolism

## Modules complete in this genome
- CMP-KDO biosynthesis, ribulose-5P => CMP-KDO (M00063)
- dTDP-L-Rha biosynthesis, Glc-1P => dTDP-L-Rha (M00793)
- UDP-L-FucNAc biosynthesis, UDP-GlcNAc => UDP-L-FucNAc (M00923)

## Related pathways
- Pentose phosphate pathway; Fructose and mannose metabolism; Amino sugar and nucleotide sugar metabolism; Lipopolysaccharide biosynthesis
